Tp4g12830 targets
Thellungiella parvula, PlantRegMap

Method: promoter motif matches that lie in conserved elements or pass the FunTFBS conservation filter

Targets with a functional binding site (FunTFBS) (24):
Tp2g16240, Tp1g15720, Tp5g05790, Tp4g28830, Tp7g17610, Tp3g31170, Tp6g37510, Tp6g21350, Tp5g25990, Tp6g13830, Tp6g16550, Tp1g05360, Tp5g12700, Tp2g20040, Tp5g04210, Tp1g34210, Tp7g30620, Tp7g25130, Tp4g29200, Tp5g10310, Tp1g05350, Tp6g35510, Tp5g32600, Tp5g27870

Targets with a motif in a conserved element (115):
Tp5g08700, Tp3g31130, Tp4g16530, Tp3g23440, Tp4g08770, Tp5g25590, Tp1g37510, Tp7g02080, Tp3g11200, Tp6g08650, Tp7g25770, Tp7g37000, Tp3g31820, Tp4g17290, Tp2g29750, Tp6g05620, Tp3g07800, Tp1g08160, Tp2g16580, Tp4g10970, Tp5g10890, Tp5g07160, Tp3g00170, Tp2g22470, Tp1g35620,
Tp3g00240, Tp3g19650, Tp1g00860, Tp2g04680, Tp7g27360, Tp1g12610, Tp7g26220, Tp3g20170, Tp3g10210, Tp2g12430, Tp4g28400, Tp2g16030, Tp3g20550, Tp2g09290, Tp6g13480, Tp5g29890, Tp7g23920, Tp4g00150, Tp2g28590, Tp3g16480, Tp2g17320, Tp5g30260, Tp7g10990, Tp1g04530, Tp5g29170,
Tp2g24290, Tp2g29450, Tp2g08900, Tp3g03960, Tp5g13200, Tp6g17070, Tp1g31990, Tp4g21840, Tp1g29610, Tp5g14500, Tp5g32980, Tp6g22580, Tp1g38750, Tp5g35670, Tp2g13420, Tp3g13530, Tp2g27180, Tp6g39460, Tp2g04800, Tp7g27350, Tp7g31410, Tp2g29440, Tp1g17150, Tp4g29230, Tp7g12490,
Tp4g21540, Tp3g02780, Tp3g15580, Tp7g02870, Tp3g23430, Tp5g08890, Tp7g28380, Tp3g05840, Tp3g04500, Tp6g14530, Tp3g16040, Tp6g12300, Tp5g02700, Tp7g08760, Tp2g20150, Tp7g28440, Tp2g25240, Tp6g38190, Tp1g37370, Tp7g19210, Tp4g29180, Tp1g20250, Tp6g37640, Tp1g00460, Tp3g01380,
Tp5g29450, Tp2g26810, Tp1g10130, Tp1g34440, Tp6g13560, Tp3g04510, Tp4g19940, Tp6g40770, Tp3g13920, Tp2g28760, Tp3g29120, Tp6g27950, Tp2g30360, Tp1g22410, Tp6g40150
